Cytoskeleton organisation > microfilament network > myosin microfilament-based motor protein activities > myosin receptor (MyoB)
Brassica rapa, MapMan bin assignment (PLAZA 5.0)

Identifier: 20.2.4.3
Parent bin: Cytoskeleton organisation > microfilament network > myosin microfilament-based motor protein activities

Genes assigned to this bin (10):
BraA09t41334Z, BraA04t17866Z, BraA06t23780Z, BraA07t31590Z, BraA08t35407Z, BraA07t31277Z, BraA06t24634Z, BraA05t20410Z, BraA10t44309Z, BraA07t30559Z
